A KEGG organism pathway
Organism: Oncorhynchus nerka (sockeye salmon) (Eukaryotes > Animals > Fishes > other Teleostei)
Projected from a reference pathway through KEGG orthologs, so not all of it need apply to this organism.

Reaction sequence 1:
1. Acetyl-[acyl-carrier protein] + Malonyl-[acyl-carrier protein] => Acetoacetyl-[acp]. Acetyl-[acyl-carrier protein] + Malonyl-[acyl-carrier protein] <=> Acetoacetyl-[acp] + CO2 + Acyl-carrier protein (R04355, EC 2.3.1.179, 2.3.1.85). Catalysed by fatty acid synthase, animal type: 115113815, fasn (115144264); 3-oxoacyl-[acyl-carrier-protein] synthase II: oxsm (115129040).
2. Acetoacetyl-[acp] <=> (3R)-3-Hydroxybutanoyl-[acyl-carrier protein]. (3R)-3-Hydroxybutanoyl-[acyl-carrier protein] + NADP+ <=> Acetoacetyl-[acp] + NADPH + H+ (R04533, EC 2.3.1.85, 1.1.1.-). Catalysed by fatty acid synthase, animal type: 115113815, fasn; carbonyl reductase 4 / 3-oxoacyl-[acyl-carrier protein] reductase beta subunit: cbr4 (115145106).
3. (3R)-3-Hydroxybutanoyl-[acyl-carrier protein] <=> But-2-enoyl-[acyl-carrier protein]. (3R)-3-Hydroxybutanoyl-[acyl-carrier protein] <=> But-2-enoyl-[acyl-carrier protein] + H2O (R04428, EC 2.3.1.85, 4.2.1.-). Catalysed by fatty acid synthase, animal type: 115113815, fasn; 3-hydroxyacyl-thioester dehydratase, animal type: htd2 (115124325).
4. But-2-enoyl-[acyl-carrier protein] <=> Butyryl-[acp]. Butyryl-[acp] + NADP+ <=> But-2-enoyl-[acyl-carrier protein] + NADPH + H+ (R04430, EC 2.3.1.85, 1.3.1.-). Catalysed by fatty acid synthase, animal type: 115113815, fasn; mitochondrial enoyl-[acyl-carrier protein] reductase / trans-2-enoyl-CoA reductase: 115139472, mecr (115141233).
5. Butyryl-[acp] + Malonyl-[acyl-carrier protein] => 3-Oxohexanoyl-[acp]. Butyryl-[acp] + Malonyl-[acyl-carrier protein] <=> 3-Oxohexanoyl-[acp] + CO2 + Acyl-carrier protein (R04952, EC 2.3.1.179, 2.3.1.85). Catalysed by fatty acid synthase, animal type: 115113815, fasn; 3-oxoacyl-[acyl-carrier-protein] synthase II: oxsm.
6. 3-Oxohexanoyl-[acp] <=> (3R)-3-Hydroxyhexanoyl-[acyl-carrier protein]. (3R)-3-Hydroxyhexanoyl-[acyl-carrier protein] + NADP+ <=> 3-Oxohexanoyl-[acp] + NADPH + H+ (R04953, EC 2.3.1.85, 1.1.1.-). Catalysed by fatty acid synthase, animal type: 115113815, fasn; carbonyl reductase 4 / 3-oxoacyl-[acyl-carrier protein] reductase beta subunit: cbr4.
7. (3R)-3-Hydroxyhexanoyl-[acyl-carrier protein] <=> trans-Hex-2-enoyl-[acp]. (3R)-3-Hydroxyhexanoyl-[acyl-carrier protein] <=> trans-Hex-2-enoyl-[acp] + H2O (R04954, EC 2.3.1.85, 4.2.1.-). Catalysed by fatty acid synthase, animal type: 115113815, fasn; 3-hydroxyacyl-thioester dehydratase, animal type: htd2.
8. trans-Hex-2-enoyl-[acp] <=> Hexanoyl-[acp]. Hexanoyl-[acp] + NADP+ <=> trans-Hex-2-enoyl-[acp] + NADPH + H+ (R04956, EC 2.3.1.85, 1.3.1.-). Catalysed by fatty acid synthase, animal type: 115113815, fasn; mitochondrial enoyl-[acyl-carrier protein] reductase / trans-2-enoyl-CoA reductase: 115139472, mecr.
9. Hexanoyl-[acp] + Malonyl-[acyl-carrier protein] => 3-Oxooctanoyl-[acp]. Hexanoyl-[acp] + Malonyl-[acyl-carrier protein] <=> 3-Oxooctanoyl-[acp] + CO2 + Acyl-carrier protein (R04957, EC 2.3.1.179, 2.3.1.85). Catalysed by fatty acid synthase, animal type: 115113815, fasn; 3-oxoacyl-[acyl-carrier-protein] synthase II: oxsm.
10. 3-Oxooctanoyl-[acp] <=> (3R)-3-Hydroxyoctanoyl-[acyl-carrier protein]. (3R)-3-Hydroxyoctanoyl-[acyl-carrier protein] + NADP+ <=> 3-Oxooctanoyl-[acp] + NADPH + H+ (R04536, EC 2.3.1.85, 1.1.1.-). Catalysed by fatty acid synthase, animal type: 115113815, fasn; carbonyl reductase 4 / 3-oxoacyl-[acyl-carrier protein] reductase beta subunit: cbr4.
11. (3R)-3-Hydroxyoctanoyl-[acyl-carrier protein] <=> trans-Oct-2-enoyl-[acp]. (3R)-3-Hydroxyoctanoyl-[acyl-carrier protein] <=> trans-Oct-2-enoyl-[acp] + H2O (R04537, EC 2.3.1.85, 4.2.1.-). Catalysed by fatty acid synthase, animal type: 115113815, fasn; 3-hydroxyacyl-thioester dehydratase, animal type: htd2.
12. trans-Oct-2-enoyl-[acp] <=> Octanoyl-[acp]. Octanoyl-[acp] + NADP+ <=> trans-Oct-2-enoyl-[acp] + NADPH + H+ (R04959, EC 2.3.1.85, 1.3.1.-). Catalysed by fatty acid synthase, animal type: 115113815, fasn; mitochondrial enoyl-[acyl-carrier protein] reductase / trans-2-enoyl-CoA reductase: 115139472, mecr.
13. Octanoyl-[acp] + Malonyl-[acyl-carrier protein] => 3-Oxodecanoyl-[acp]. Octanoyl-[acp] + Malonyl-[acyl-carrier protein] <=> 3-Oxodecanoyl-[acp] + CO2 + Acyl-carrier protein (R04960, EC 2.3.1.179, 2.3.1.85). Catalysed by fatty acid synthase, animal type: 115113815, fasn; 3-oxoacyl-[acyl-carrier-protein] synthase II: oxsm.
14. 3-Oxodecanoyl-[acp] <=> (3R)-3-Hydroxydecanoyl-[acyl-carrier protein]. (3R)-3-Hydroxydecanoyl-[acyl-carrier protein] + NADP+ <=> 3-Oxodecanoyl-[acp] + NADPH (R04534, EC 2.3.1.85, 1.1.1.-). Catalysed by fatty acid synthase, animal type: 115113815, fasn; carbonyl reductase 4 / 3-oxoacyl-[acyl-carrier protein] reductase beta subunit: cbr4.
15. (3R)-3-Hydroxydecanoyl-[acyl-carrier protein] <=> trans-Dec-2-enoyl-[acp]. (3R)-3-Hydroxydecanoyl-[acyl-carrier protein] <=> trans-Dec-2-enoyl-[acp] + H2O (R04535, EC 2.3.1.85, 4.2.1.-). Catalysed by fatty acid synthase, animal type: 115113815, fasn; 3-hydroxyacyl-thioester dehydratase, animal type: htd2.
16. trans-Dec-2-enoyl-[acp] <=> Decanoyl-[acp]. Decanoyl-[acp] + NADP+ <=> trans-Dec-2-enoyl-[acp] + NADPH + H+ (R04962, EC 2.3.1.85, 1.3.1.-). Catalysed by fatty acid synthase, animal type: 115113815, fasn; mitochondrial enoyl-[acyl-carrier protein] reductase / trans-2-enoyl-CoA reductase: 115139472, mecr.
17. Decanoyl-[acp] + Malonyl-[acyl-carrier protein] => 3-Oxododecanoyl-[acp]. Decanoyl-[acp] + Malonyl-[acyl-carrier protein] <=> 3-Oxododecanoyl-[acp] + CO2 + Acyl-carrier protein (R04963, EC 2.3.1.179, 2.3.1.85). Catalysed by fatty acid synthase, animal type: 115113815, fasn; 3-oxoacyl-[acyl-carrier-protein] synthase II: oxsm.
18. 3-Oxododecanoyl-[acp] <=> (3R)-3-Hydroxydodecanoyl-[acyl-carrier protein]. (3R)-3-Hydroxydodecanoyl-[acyl-carrier protein] + NADP+ <=> 3-Oxododecanoyl-[acp] + NADPH + H+ (R04964, EC 2.3.1.85, 1.1.1.-). Catalysed by fatty acid synthase, animal type: 115113815, fasn; carbonyl reductase 4 / 3-oxoacyl-[acyl-carrier protein] reductase beta subunit: cbr4.
19. (3R)-3-Hydroxydodecanoyl-[acyl-carrier protein] <=> trans-Dodec-2-enoyl-[acp]. (3R)-3-Hydroxydodecanoyl-[acyl-carrier protein] <=> trans-Dodec-2-enoyl-[acp] + H2O (R04965, EC 2.3.1.85, 4.2.1.-). Catalysed by fatty acid synthase, animal type: 115113815, fasn; 3-hydroxyacyl-thioester dehydratase, animal type: htd2.
20. trans-Dodec-2-enoyl-[acp] <=> Dodecanoyl-[acyl-carrier protein]. Dodecanoyl-[acyl-carrier protein] + NADP+ <=> trans-Dodec-2-enoyl-[acp] + NADPH + H+ (R04725, EC 2.3.1.85, 1.3.1.-). Catalysed by fatty acid synthase, animal type: 115113815, fasn; mitochondrial enoyl-[acyl-carrier protein] reductase / trans-2-enoyl-CoA reductase: 115139472, mecr.
21. Dodecanoyl-[acyl-carrier protein] + Malonyl-[acyl-carrier protein] => 3-Oxotetradecanoyl-[acp]. Dodecanoyl-[acyl-carrier protein] + Malonyl-[acyl-carrier protein] <=> 3-Oxotetradecanoyl-[acp] + CO2 + Acyl-carrier protein (R04726, EC 2.3.1.179, 2.3.1.85). Catalysed by fatty acid synthase, animal type: 115113815, fasn; 3-oxoacyl-[acyl-carrier-protein] synthase II: oxsm.
22. 3-Oxotetradecanoyl-[acp] <=> (3R)-3-Hydroxytetradecanoyl-[acyl-carrier protein]. (3R)-3-Hydroxytetradecanoyl-[acyl-carrier protein] + NADP+ <=> 3-Oxotetradecanoyl-[acp] + NADPH + H+ (R04566, EC 2.3.1.85, 1.1.1.-). Catalysed by fatty acid synthase, animal type: 115113815, fasn; carbonyl reductase 4 / 3-oxoacyl-[acyl-carrier protein] reductase beta subunit: cbr4.
23. (3R)-3-Hydroxytetradecanoyl-[acyl-carrier protein] <=> trans-Tetradec-2-enoyl-[acp]. (3R)-3-Hydroxytetradecanoyl-[acyl-carrier protein] <=> trans-Tetradec-2-enoyl-[acp] + H2O (R04568, EC 2.3.1.85, 4.2.1.-). Catalysed by fatty acid synthase, animal type: 115113815, fasn; 3-hydroxyacyl-thioester dehydratase, animal type: htd2.
24. trans-Tetradec-2-enoyl-[acp] <=> Tetradecanoyl-[acp]. Tetradecanoyl-[acp] + NADP+ <=> trans-Tetradec-2-enoyl-[acp] + NADPH + H+ (R04967, EC 2.3.1.85, 1.3.1.-). Catalysed by fatty acid synthase, animal type: 115113815, fasn; mitochondrial enoyl-[acyl-carrier protein] reductase / trans-2-enoyl-CoA reductase: 115139472, mecr.
25. Tetradecanoyl-[acp] + Malonyl-[acyl-carrier protein] => 3-Oxohexadecanoyl-[acp]. Tetradecanoyl-[acp] + Malonyl-[acyl-carrier protein] <=> 3-Oxohexadecanoyl-[acp] + CO2 + Acyl-carrier protein (R04968, EC 2.3.1.179, 2.3.1.85). Catalysed by fatty acid synthase, animal type: 115113815, fasn; 3-oxoacyl-[acyl-carrier-protein] synthase II: oxsm.
26. 3-Oxohexadecanoyl-[acp] <=> (3R)-3-Hydroxypalmitoyl-[acyl-carrier protein]. (3R)-3-Hydroxypalmitoyl-[acyl-carrier protein] + NADP+ <=> 3-Oxohexadecanoyl-[acp] + NADPH + H+ (R04543, EC 2.3.1.85, 1.1.1.-). Catalysed by fatty acid synthase, animal type: 115113815, fasn; carbonyl reductase 4 / 3-oxoacyl-[acyl-carrier protein] reductase beta subunit: cbr4.
27. (3R)-3-Hydroxypalmitoyl-[acyl-carrier protein] <=> trans-Hexadec-2-enoyl-[acp]. (3R)-3-Hydroxypalmitoyl-[acyl-carrier protein] <=> trans-Hexadec-2-enoyl-[acp] + H2O (R04544, EC 2.3.1.85, 4.2.1.-). Catalysed by fatty acid synthase, animal type: 115113815, fasn; 3-hydroxyacyl-thioester dehydratase, animal type: htd2.
28. trans-Hexadec-2-enoyl-[acp] <=> Hexadecanoyl-[acp]. Hexadecanoyl-[acp] + NADP+ <=> trans-Hexadec-2-enoyl-[acp] + NADPH + H+ (R04970, EC 2.3.1.85, 1.3.1.-). Catalysed by fatty acid synthase, animal type: 115113815, fasn; mitochondrial enoyl-[acyl-carrier protein] reductase / trans-2-enoyl-CoA reductase: 115139472, mecr.

Reaction sequence 2:
1. Acetyl-CoA <=> Malonyl-CoA. ATP + Acetyl-CoA + HCO3- <=> ADP + Orthophosphate + Malonyl-CoA (R00742, EC 6.4.1.2). Catalysed by acetyl-CoA carboxylase / biotin carboxylase 2: 115111329, 115139760; acetyl-CoA carboxylase / biotin carboxylase 1: acaca (115105779), 115135711.
2. Malonyl-CoA => Malonyl-[acyl-carrier protein]. Malonyl-CoA + Acyl-carrier protein <=> CoA + Malonyl-[acyl-carrier protein] (R01626, EC 2.3.1.39, 2.3.1.85). Catalysed by [acyl-carrier-protein] S-malonyltransferase: mcat (115132936); fatty acid synthase, animal type: 115113815, fasn.
3. From the substrate of step 1: Acetyl-CoA => Acetyl-[acyl-carrier protein]. Acetyl-CoA + Acyl-carrier protein <=> CoA + Acetyl-[acyl-carrier protein] (R01624, EC 2.3.1.85). Catalysed by fatty acid synthase, animal type: 115113815, fasn.
4. Acetyl-[acyl-carrier protein] + Malonyl-[acyl-carrier protein] => Acetoacetyl-[acp]. Reaction R04355 (115113815, fasn, oxsm), as in step 1 of reaction sequence 1.

Further reactions:
  Hexadecanoic acid => Palmitoyl-CoA. ATP + Hexadecanoic acid + CoA <=> AMP + Palmitoyl-CoA + Diphosphate (R01280, EC 6.2.1.3). Catalysed by long-chain-fatty-acid---CoA ligase: 115103148, acsl6 (115105276), 115105658, acsl5 (115106672), 115111035, 115114344, acsl4a (115118691), 115125773, 115129262, 115135804, 115136190, acsl1a (115137220), 115140020, 115145809; long-chain-fatty-acid---CoA ligase: acsbg2 (115108378), 115111402, 115139834, 115144952.
  Acyl-[acyl-carrier protein] + Malonyl-[acyl-carrier protein] => 3-Oxoacyl-[acyl-carrier protein]. Acyl-[acyl-carrier protein] + Malonyl-[acyl-carrier protein] <=> 3-Oxoacyl-[acyl-carrier protein] + CO2 + Acyl-carrier protein (R02768, EC 2.3.1.179). Catalysed by 3-oxoacyl-[acyl-carrier-protein] synthase II: oxsm.
  3-Oxoacyl-[acyl-carrier protein] <=> (3R)-3-Hydroxyacyl-[acyl-carrier protein]. (3R)-3-Hydroxyacyl-[acyl-carrier protein] + NADP+ <=> 3-Oxoacyl-[acyl-carrier protein] + NADPH + H+ (R02767, EC 1.1.1.-). Catalysed by carbonyl reductase 4 / 3-oxoacyl-[acyl-carrier protein] reductase beta subunit: cbr4.
  (3R)-3-Hydroxyacyl-[acyl-carrier protein] <=> trans-2,3-Dehydroacyl-[acyl-carrier protein]. (3R)-3-Hydroxyacyl-[acyl-carrier protein] <=> trans-2,3-Dehydroacyl-[acyl-carrier protein] + H2O (R10208, EC 4.2.1.-). Catalysed by 3-hydroxyacyl-thioester dehydratase, animal type: htd2.
  trans-2,3-Dehydroacyl-[acyl-carrier protein] <=> Acyl-[acyl-carrier protein]. Acyl-[acyl-carrier protein] + NADP+ <=> trans-2,3-Dehydroacyl-[acyl-carrier protein] + NADPH + H+ (R01404, EC 1.3.1.-). Catalysed by fatty acid synthase, animal type: 115113815, fasn; mitochondrial enoyl-[acyl-carrier protein] reductase / trans-2-enoyl-CoA reductase: 115139472, mecr.
  Hexadecanoyl-[acp] + Malonyl-[acyl-carrier protein] => 3-Oxostearoyl-[acp]. Hexadecanoyl-[acp] + Malonyl-[acyl-carrier protein] <=> 3-Oxostearoyl-[acp] + Acyl-carrier protein + CO2 (R07762, EC 2.3.1.179). Catalysed by 3-oxoacyl-[acyl-carrier-protein] synthase II: oxsm.
  Octanoyl-[acp] => Octanoic acid. Octanoyl-[acp] + H2O <=> Acyl-carrier protein + Octanoic acid (R08157, EC 3.1.2.21). Catalysed by medium-chain acyl-[acyl-carrier-protein] hydrolase: olah (115128270).
  Decanoyl-[acp] => Decanoic acid. Decanoyl-[acp] + H2O <=> Acyl-carrier protein + Decanoic acid (R08158, EC 3.1.2.21). Catalysed by medium-chain acyl-[acyl-carrier-protein] hydrolase: olah.
  Dodecanoyl-[acyl-carrier protein] => Dodecanoic acid. Dodecanoyl-[acyl-carrier protein] + H2O <=> Acyl-carrier protein + Dodecanoic acid (R04014, EC 3.1.2.21). Catalysed by medium-chain acyl-[acyl-carrier-protein] hydrolase: olah.
  Tetradecanoyl-[acp] => Tetradecanoic acid. Tetradecanoyl-[acp] + H2O <=> Acyl-carrier protein + Tetradecanoic acid (R08159, EC 3.1.2.14). Catalysed by fatty acid synthase, animal type: 115113815, fasn.
  Hexadecanoyl-[acp] => Hexadecanoic acid. Hexadecanoyl-[acp] + H2O <=> Acyl-carrier protein + Hexadecanoic acid (R01706, EC 2.3.1.85). Catalysed by fatty acid synthase, animal type: 115113815, fasn.
  Malonyl-CoA + Acetyl-CoA => Long-chain fatty acid. Acetyl-CoA + n Malonyl-CoA + 2n NADPH + 2n H+ <=> Long-chain fatty acid + n CO2 + 2n NADP+ + (n+1) CoA + n H2O (R05188, EC 2.3.1.85). Catalysed by fatty acid synthase, animal type: 115113815, fasn.
  Long-chain fatty acid => Long-chain acyl-CoA. ATP + Long-chain fatty acid + CoA <=> AMP + Diphosphate + Long-chain acyl-CoA (R00390, EC 6.2.1.3). Catalysed by long-chain-fatty-acid---CoA ligase: 115103148, acsl6, 115105658, acsl5, 115111035, 115114344, acsl4a, 115125773, 115129262, 115135804, 115136190, acsl1a, 115140020, 115145809; long-chain-fatty-acid---CoA ligase: acsbg2, 115111402, 115139834, 115144952.
  Malonate => Malonyl-CoA. ATP + Malonate + CoA <=> AMP + Diphosphate + Malonyl-CoA (R12300, EC 6.2.1.76, 6.2.1.-). Catalysed by malonyl-CoA/methylmalonyl-CoA synthetase: acsf3 (115113588).
  Long-chain acyl-[acyl-carrier protein] => Long-chain fatty acid. Long-chain acyl-[acyl-carrier protein] + H2O <=> Acyl-carrier protein + Long-chain fatty acid (R12329, EC 3.1.2.21). Catalysed by medium-chain acyl-[acyl-carrier-protein] hydrolase: olah.

Other genes on the map:
  hsd17b8 (115131608): estradiol 17-beta-dehydrogenase 8 [K13370; EC 1.1.1.62, 1.1.1.239]

Compounds on the reference map, across all species:
Acetyl-CoA; Malonyl-CoA; Palmitoyl-CoA; Acyl-[acyl-carrier protein]; Acyl-carrier protein; Hexadecanoic acid; Malonate; Long-chain fatty acid; 3-Oxoacyl-[acyl-carrier protein]; trans-2,3-Dehydroacyl-[acyl-carrier protein]; (9Z)-Octadecenoic acid; Oleoyl-[acyl-carrier protein]; Malonyl-[acyl-carrier protein]; (3R)-3-Hydroxyacyl-[acyl-carrier protein]; Octadecanoic acid; Decanoic acid; Dodecanoic acid; Long-chain acyl-CoA; Acetyl-[acyl-carrier protein]; Octadecanoyl-[acyl-carrier protein]; cis-Dec-3-enoyl-[acp]; But-2-enoyl-[acyl-carrier protein]; (3R)-3-Hydroxybutanoyl-[acyl-carrier protein]; (3R)-3-Hydroxydecanoyl-[acyl-carrier protein]; (3R)-3-Hydroxyoctanoyl-[acyl-carrier protein]; (3R)-3-Hydroxypalmitoyl-[acyl-carrier protein]; (3R)-3-Hydroxytetradecanoyl-[acyl-carrier protein]; Dodecanoyl-[acyl-carrier protein]; Acetoacetyl-[acp]; Butyryl-[acp]; 3-Oxohexanoyl-[acp]; (3R)-3-Hydroxyhexanoyl-[acyl-carrier protein]; trans-Hex-2-enoyl-[acp]; Hexanoyl-[acp]; 3-Oxooctanoyl-[acp]; trans-Oct-2-enoyl-[acp]; Octanoyl-[acp]; 3-Oxodecanoyl-[acp]; trans-Dec-2-enoyl-[acp]; Decanoyl-[acp]; 3-Oxododecanoyl-[acp]; (3R)-3-Hydroxydodecanoyl-[acyl-carrier protein]; trans-Dodec-2-enoyl-[acp]; 3-Oxotetradecanoyl-[acp]; trans-Tetradec-2-enoyl-[acp]; Tetradecanoyl-[acp]; 3-Oxohexadecanoyl-[acp]; trans-Hexadec-2-enoyl-[acp]; Hexadecanoyl-[acp]; Octanoic acid; Tetradecanoic acid; (9Z)-Hexadecenoic acid; 3-Oxostearoyl-[acp]; (3R)-3-Hydroxyoctadecanoyl-[acyl-carrier protein]; (2E)-Octadecenoyl-[acp]; Hexadecenoyl-[acyl-carrier protein]; Long-chain acyl-[acyl-carrier protein]; n-7 Unsaturated acyl-[acyl-carrier protein]

Name of this pathway: Fatty acid biosynthesis - Oncorhynchus nerka (sockeye salmon)
KEGG pathway one00061
Class: Metabolism > Lipid metabolism

Modules complete in this genome:
  beta-Oxidation, acyl-CoA synthesis (M00086)
  Fatty acid biosynthesis, initiation (M00082)
  Fatty acid biosynthesis, elongation (M00083)
  Fatty acid biosynthesis in mitochondria, animals (M00873)

Related pathways:
  Citrate cycle (TCA cycle); Fatty acid elongation; Fatty acid degradation; beta-Alanine metabolism; Glycerolipid metabolism; Glycerophospholipid metabolism; Pyruvate metabolism; Lipoic acid metabolism
